AGORA2 Lachnospiraceae nov ERR1022390: Pyrimidine synthesis
Organism: Lachnospiraceae nov ERR1022390
12 reactions and 19 genes.
Reactions are grouped by the subsystem they have in other AGORA2 strains.

reaction | equation | compartment | EC | gene rule | PMID
CBPS: Carbamoyl-Phosphate Synthase (Glutamine-Hydrolysing) | 2 ATP + L-glutamine + H2O + Bicarbonate -> 2 ADP + Carbamoyl phosphate + L-glutamate + 2 H+ + phosphate | cytoplasm | 6.3.5.5 | ERR1022390.contigs.RAST.CDS.1452 and (ERR1022390.contigs.RAST.CDS.1451 or ERR1022390.contigs.RAST.CDS.691) | -
ASPCT: aspartate carbamoyltransferase | L-aspartate + Carbamoyl phosphate -> N-Carbamoyl-L-aspartate + H+ + phosphate | cytoplasm | 2.1.3.2 | ERR1022390.contigs.RAST.CDS.3270 or ERR1022390.contigs.RAST.CDS.3271 | -
DHORTS: Dihydroorotase | (S)-dihydroorotate + H2O <-> N-Carbamoyl-L-aspartate + H+ | cytoplasm | 3.5.2.3 | ERR1022390.contigs.RAST.CDS.2173 | -
CTPS2: CTP Synthase (Glutamine) | ATP + L-glutamine + H2O + UTP -> ADP + CTP + L-glutamate + 2 H+ + phosphate | cytoplasm | 6.3.4.2 | ERR1022390.contigs.RAST.CDS.1066 | -
DHORD2: dihydoorotic acid dehydrogenase (quinone8) | (S)-dihydroorotate + Ubiquinone-8 -> Orotate + Ubiquinol-8 | cytoplasm | 1.3.5.2 | ERR1022390.contigs.RAST.CDS.1869 and ERR1022390.contigs.RAST.CDS.1868 | -
OROTPT: Orotidine-5-phosphate pyrophosphate phosphoribosyltransferase | Orotate + 5-Phospho-alpha-D-ribose 1-diphosphate -> Orotidine 5-phosphate + Diphosphate | cytoplasm | 2.4.2.10 | ERR1022390.contigs.RAST.CDS.1866 | -
OMPDC: Orotidine-5-Phosphate Decarboxylase | H+ + Orotidine 5-phosphate -> CO2 + UMP | cytoplasm | 4.1.1.23 | ERR1022390.contigs.RAST.CDS.1870 | -
DHORD5: dihydroorotic acid (menaquinone-8) | (S)-dihydroorotate + Menaquinone 8 -> Menaquinol 8 + Orotate | cytoplasm | 1.3.5.2 | ERR1022390.contigs.RAST.CDS.1869 and ERR1022390.contigs.RAST.CDS.1868 | -
URIK1: Uridine Kinase (ATP:Uridine) | ATP + Uridine -> ADP + H+ + UMP | cytoplasm | 2.7.1.213, 2.7.1.48 | ERR1022390.contigs.RAST.CDS.474 | -
URIK2: uridine kinase (GTP:Uridine) | GTP + Uridine -> GDP + H+ + UMP | cytoplasm | 2.7.1.48 | ERR1022390.contigs.RAST.CDS.474 | -
URIK3: uridine kinase (ITP:Uridine) | ITP(3-) + Uridine -> H+ + IDP(3-) + UMP | cytoplasm | 2.7.1.48 | ERR1022390.contigs.RAST.CDS.474 | -
YUMPS: yUMP synthetase | alpha-D-Ribose 5-phosphate + uracil <-> H2O + Pseudouridine 5-phosphate | cytoplasm | 4.2.1.70 | (ERR1022390.contigs.RAST.CDS.2629 and (ERR1022390.contigs.RAST.CDS.849 or ERR1022390.contigs.RAST.CDS.391)) or unknown genes and ERR1022390.contigs.RAST.CDS.570 and (ERR1022390.contigs.RAST.CDS.2717 or ERR1022390.contigs.RAST.CDS.2726) and ERR1022390.contigs.RAST.CDS.510 and unknown gene) | -

Genes: ERR1022390.contigs.RAST.CDS.3270, ERR1022390.contigs.RAST.CDS.3271, ERR1022390.contigs.RAST.CDS.1452, ERR1022390.contigs.RAST.CDS.1451, ERR1022390.contigs.RAST.CDS.691, ERR1022390.contigs.RAST.CDS.1066, ERR1022390.contigs.RAST.CDS.1869, ERR1022390.contigs.RAST.CDS.1868, ERR1022390.contigs.RAST.CDS.2173, ERR1022390.contigs.RAST.CDS.1870, ERR1022390.contigs.RAST.CDS.1866, ERR1022390.contigs.RAST.CDS.474, ERR1022390.contigs.RAST.CDS.2629, ERR1022390.contigs.RAST.CDS.849, ERR1022390.contigs.RAST.CDS.391, ERR1022390.contigs.RAST.CDS.570, ERR1022390.contigs.RAST.CDS.2717, ERR1022390.contigs.RAST.CDS.2726, ERR1022390.contigs.RAST.CDS.510